NAD(+) biosynthesis in Luteipulveratus mongoliensis

Class: Cofactor biosynthesis. Proteins placed by automatic annotation (unreviewed entries).

Sub-pathway: iminoaspartate from L-aspartate (oxidase route)
Step 1 of 1: L-aspartate oxidase (EC 1.4.3.16). Genes: VV02_19725 (A0A0K1JLG1)
  L-aspartate + O2 = iminosuccinate + H2O2 [RHEA:25876]

Sub-pathway: nicotinate D-ribonucleotide from nicotinate
Step 1 of 1: nicotinate phosphoribosyltransferase (EC 6.3.4.21). Genes: VV02_11445 (A0A0K1JIC7)
  5-phospho-alpha-D-ribose 1-diphosphate + nicotinate + ATP + H2O = nicotinate beta-D-ribonucleotide + ADP + phosphate + diphosphate [RHEA:36163]

Sub-pathway: quinolinate from iminoaspartate
Step 1 of 1: quinolinate synthase (EC 2.5.1.72). Genes: nadA (VV02_19720, A0A0K1JLU2)
  iminosuccinate + dihydroxyacetone phosphate = quinolinate + phosphate + 2 H2O + H(+) [RHEA:25888]

Sub-pathway: nicotinate D-ribonucleotide from quinolinate
Step 1 of 1: nicotinate-nucleotide diphosphorylase (carboxylating) (EC 2.4.2.19). Genes: VV02_19730 (A0A0K1JLF7)
  nicotinate beta-D-ribonucleotide + CO2 + diphosphate = quinolinate + 5-phospho-alpha-D-ribose 1-diphosphate + 2 H(+) [RHEA:12733]

Sub-pathway: deamido-NAD(+) from nicotinate D-ribonucleotide
Step 1 of 1: nicotinate-nucleotide adenylyltransferase (EC 2.7.7.18). Genes: nadD (VV02_12570, A0A0K1JIU1)
  nicotinate beta-D-ribonucleotide + ATP + H(+) = deamido-NAD(+) + diphosphate [RHEA:22860]

Sub-pathway: NAD(+) from deamido-NAD(+) (L-Gln route)
Step 1 of 1: NAD(+) synthase (glutamine-hydrolyzing) (EC 6.3.5.1). Genes: nadE (VV02_04010, A0A0K1JF70)
  deamido-NAD(+) + L-glutamine + ATP + H2O = L-glutamate + AMP + diphosphate + NAD(+) + H(+) [RHEA:24384]
